Menaquinone biosynthesis in Kineococcus rhizosphaerae

Class: Quinol/quinone metabolism. Proteins placed by automatic annotation (unreviewed entries).

Sub-pathway: menaquinol from 1,4-dihydroxy-2-naphthoate
Step 1 of 2: 1,4-dihydroxy-2-naphthoate polyprenyltransferase (EC 2.5.1.74). Genes: menA (CLV37_104166, A0A2T0R5A9)
  an all-trans-polyprenyl diphosphate + 1,4-dihydroxy-2-naphthoate + H(+) = a 2-demethylmenaquinol + CO2 + diphosphate [RHEA:26478]
Step 2 of 2: demethylmenaquinone methyltransferase (EC 2.1.1.163). Genes: menG (CLV37_104148, A0A2T0R5E2)
  a 2-demethylmenaquinol + S-adenosyl-L-methionine = a menaquinol + S-adenosyl-L-homocysteine + H(+) [RHEA:42640]

Not placed at a step:
Member: o-succinylbenzoate synthase (EC 4.2.1.113). Genes: menC (CLV37_104158, A0A2T0R5F2)
  (1R,6R)-6-hydroxy-2-succinyl-cyclohexa-2,4-diene-1-carboxylate = 2-succinylbenzoate + H2O [RHEA:10196]
Member: 2-succinyl-5-enolpyruvyl-6-hydroxy-3-cyclohexene-1-carboxylic-acid synthase (EC 2.2.1.9). Genes: menD (CLV37_104149, A0A2T0R594)
  isochorismate + 2-oxoglutarate + H(+) = 5-enolpyruvoyl-6-hydroxy-2-succinyl-cyclohex-3-ene-1-carboxylate + CO2 [RHEA:25593]
Member: 1,4-dihydroxy-2-naphthoyl-CoA synthase (EC 4.1.3.36). Genes: menB (CLV37_104159, A0A2T0R5A3)
  2-succinylbenzoyl-CoA + H(+) = 1,4-dihydroxy-2-naphthoyl-CoA + H2O [RHEA:26562]
